Organism: Pseudarthrobacter chlorophenolicus A6. Proteins placed by automatic annotation (unreviewed entries).

Member: 3-hydroxyacyl-CoA dehydrogenase (EC 1.1.1.35). Genes: Achl_1647 (B8HH45)
  a (3S)-3-hydroxyacyl-CoA + NAD(+) = a 3-oxoacyl-CoA + NADH + H(+) [RHEA:22432]

Pathway: fatty acid beta-oxidation (lipid metabolism) in Pseudarthrobacter chlorophenolicus A6.
